A KEGG organism pathway
Organism: Candidatus Lokiarchaeum ossiferum (Prokaryotes > Archaea > Promethearchaeota > Lokiarchaeum)
The steps and any description are KEGG's general ones. This genome's genes are matched to them by orthology.

[Genes]
- NEF87_000967: hypothetical protein [K03124]
- NEF87_001342: Transcription initiation factor IIB [K03124]
- NEF87_001413: Transcription initiation factor IIB [K03124]
- NEF87_001884: hypothetical protein [K03124]
- NEF87_002281: Transcription initiation factor IIB [K03124]
- NEF87_002283: Transcription initiation factor IIB [K03124]
- NEF87_002465: Transcription initiation factor IIB [K03124]
- NEF87_002644: Transcription initiation factor IIB [K03124]
- NEF87_002705: hypothetical protein [K03124]
- NEF87_002815: Transcription initiation factor IIB [K03124]
- NEF87_003975: Transcription initiation factor IIB [K03124]
- NEF87_004103: Transcription initiation factor IIB [K03124]
- NEF87_000954: TATA-box-binding protein [K03120]
- NEF87_001391: TATA-box-binding protein [K03120]
- NEF87_004667: TATA-box-binding protein [K03120]
- NEF87_004168: TATA-box-binding protein [K03120]
- NEF87_004172: hypothetical protein [K03120]
- NEF87_002069: Transcription factor E [K03136]
- NEF87_003020: 3'-5' exonuclease DinG [K10844; EC 5.6.2.3]
- NEF87_004523: ATP-dependent DNA helicase [K10844; EC 5.6.2.3]

Name of this pathway: Basal transcription factors - Candidatus Lokiarchaeum ossiferum
KEGG pathway lob03022
Class: Genetic Information Processing > Transcription
